DTDP-L-rhamnose biosynthesis in Agrococcus casei LMG 22410

Class: Carbohydrate biosynthesis. Proteins placed by automatic annotation (unreviewed entries).

Other members. Genes: CZ674_11085 (A0A1R4GDS2)
